Pathway: Purine metabolism - Pollutimonas thiosulfatoxidans
KEGG pathway pus00230
Organism: Pollutimonas thiosulfatoxidans (Prokaryotes > Bacteria > Betaproteobacteria > Pollutimonas)
Projected from a reference pathway through KEGG orthologs, so not all of it need apply to this organism.
Only part of this genome's gene assignments is listed here.
Class: Metabolism > Nucleotide metabolism

[Adenine ribonucleotide degradation, AMP => Urate (module M00958, complete in this genome)]
1) AMP => IMP. Reaction R00181.
2) IMP => Inosine. IMP + H2O <=> Inosine + Orthophosphate (R01126, EC 3.1.3.5). Catalysed by 5'/3'-nucleotidase: CKA81_06420.
3) From the substrate of step 1: AMP => Adenosine. AMP + H2O <=> Adenosine + Orthophosphate (R00183, EC 3.1.3.5). Catalysed by 5'/3'-nucleotidase: CKA81_06420.
4) Adenosine => Inosine. Adenosine + H2O <=> Inosine + Ammonia (R01560, EC 3.5.4.4). Catalysed by purine-nucleoside/S-methyl-5'-thioadenosine phosphorylase / adenosine deaminase: CKA81_08055.
5) Inosine <=> Hypoxanthine. Inosine + Orthophosphate <=> Hypoxanthine + alpha-D-Ribose 1-phosphate (R01863, EC 2.4.2.1). Catalysed by purine-nucleoside/S-methyl-5'-thioadenosine phosphorylase / adenosine deaminase: CKA81_08055.
6) Hypoxanthine => Xanthine. Hypoxanthine + NAD+ + H2O <=> Xanthine + NADH + H+ (R01768, EC 1.17.1.4). Catalysed by xanthine dehydrogenase small subunit: xdhA (CKA81_06855); xanthine dehydrogenase large subunit: xdhB (CKA81_06850).
7) Xanthine => Urate. Xanthine + NAD+ + H2O <=> Urate + NADH + H+ (R02103, EC 1.17.1.4). Catalysed by xanthine dehydrogenase small subunit: xdhA; xanthine dehydrogenase large subunit: xdhB.

[Guanine ribonucleotide degradation, GMP => Urate (module M00959, complete in this genome)]
1) GMP => Guanosine. GMP + H2O <=> Guanosine + Orthophosphate (R01227, EC 3.1.3.5). Catalysed by 5'/3'-nucleotidase: CKA81_06420.
2) Guanosine <=> Guanine. Guanosine + Orthophosphate <=> Guanine + alpha-D-Ribose 1-phosphate (R02147, EC 2.4.2.1). Catalysed by purine-nucleoside/S-methyl-5'-thioadenosine phosphorylase / adenosine deaminase: CKA81_08055.
3) Guanine => Xanthine. Guanine + H2O <=> Xanthine + Ammonia (R01676, EC 3.5.4.3). Catalysed by guanine deaminase: guaD (CKA81_14565).
4) Xanthine => Urate. Reaction R02103 (xdhA, xdhB), as in step 7 of module M00958.

[Adenine ribonucleotide biosynthesis, IMP => ADP,ATP (module M00049, complete in this genome)]
1) IMP => N6-(1,2-Dicarboxyethyl)-AMP. Reaction R01135.
2) N6-(1,2-Dicarboxyethyl)-AMP => AMP. Reaction R01083.
3) AMP <=> ADP. ATP + AMP <=> 2 ADP (R00127, EC 2.7.4.3). Catalysed by adenylate kinase: CKA81_03765.
4) ADP <=> ATP. ATP + NDP <=> ADP + Nucleoside triphosphate (R00331, EC 2.7.4.6). Catalysed by nucleoside-diphosphate kinase: CKA81_06810.

[Guanine ribonucleotide biosynthesis, IMP => GDP,GTP (module M00050, partly present)]
1) IMP => Xanthosine 5'-phosphate. Reaction R01130.
2) Xanthosine 5'-phosphate => GMP. ATP + Xanthosine 5'-phosphate + Ammonia <=> AMP + Diphosphate + GMP (R01230, EC 6.3.5.2). Catalysed by GMP synthase (glutamine-hydrolysing): CKA81_04360. Alternatively: ATP + Xanthosine 5'-phosphate + L-Glutamine + H2O <=> AMP + Diphosphate + GMP + L-Glutamate (R01231, EC 6.3.5.2). Catalysed by GMP synthase (glutamine-hydrolysing): CKA81_04360.
3) GMP <=> GDP. ATP + GMP <=> ADP + GDP (R00332, EC 2.7.4.8). Catalysed by guanylate kinase: CKA81_06295.
4) GDP <=> GTP. ATP + GDP <=> ADP + GTP (R00330, EC 2.7.4.6). Catalysed by nucleoside-diphosphate kinase: CKA81_06810.

[Purine degradation, xanthine => urea (module M00546, partly present)]
1) Xanthine => Urate. Reaction R02103 (xdhA, xdhB), as in step 7 of module M00958.
2) Urate => 5-Hydroxyisourate. Reaction R02106 or R09514.
3) 5-Hydroxyisourate => 5-Hydroxy-2-oxo-4-ureido-2,5-dihydro-1H-imidazole-5-carboxylate. 5-Hydroxyisourate + H2O <=> 5-Hydroxy-2-oxo-4-ureido-2,5-dihydro-1H-imidazole-5-carboxylate (R06601, EC 3.5.2.17). Catalysed by 5-hydroxyisourate hydrolase: uraH (CKA81_06885).
4) 5-Hydroxy-2-oxo-4-ureido-2,5-dihydro-1H-imidazole-5-carboxylate => (S)-Allantoin. 5-Hydroxy-2-oxo-4-ureido-2,5-dihydro-1H-imidazole-5-carboxylate <=> (S)-Allantoin + CO2 (R06604, EC 4.1.1.97). Catalysed by 2-oxo-4-hydroxy-4-carboxy-5-ureidoimidazoline decarboxylase: uraD (CKA81_06870).
5) (S)-Allantoin <=> Allantoate. Reaction R02425.
6) Allantoate <=> Urea. Allantoate + H2O <=> (S)-Ureidoglycolate + Urea (R02422, EC 3.5.3.4). Catalysed by allantoicase: alc (CKA81_06865).

[Further reactions]
  5'-Phosphoribosyl-N-formylglycinamide => 2-(Formamido)-N1-(5'-phosphoribosyl)acetamidine. ATP + 5'-Phosphoribosyl-N-formylglycinamide + L-Glutamine + H2O <=> ADP + Orthophosphate + 2-(Formamido)-N1-(5'-phosphoribosyl)acetamidine + L-Glutamate (R04463, EC 6.3.5.3). Catalysed by phosphoribosylformylglycinamidine synthase: CKA81_04340.
  Aminoimidazole ribotide => 5-Carboxyamino-1-(5-phospho-D-ribosyl)imidazole. ATP + Aminoimidazole ribotide + HCO3- <=> ADP + Orthophosphate + 5-Carboxyamino-1-(5-phospho-D-ribosyl)imidazole (R07404, EC 6.3.4.18). Catalysed by 5-(carboxyamino)imidazole ribonucleotide synthase: CKA81_01000.
  5-Carboxyamino-1-(5-phospho-D-ribosyl)imidazole <=> 1-(5-Phospho-D-ribosyl)-5-amino-4-imidazolecarboxylate (R07405, EC 5.4.99.18). Catalysed by 5-(carboxyamino)imidazole ribonucleotide mutase: purE (CKA81_00995).
  AMP => Adenine. AMP + H2O <=> Adenine + D-Ribose 5-phosphate (R00182, EC 3.2.2.4). Catalysed by AMP nucleosidase: CKA81_14235.
  Adenine => Hypoxanthine. Adenine + H2O <=> Hypoxanthine + Ammonia (R01244, EC 3.5.4.2). Catalysed by adenine deaminase: CKA81_08325.
  dAMP <=> dADP. ATP + dAMP <=> ADP + dADP (R01547, EC 2.7.4.3). Catalysed by adenylate kinase: CKA81_03765.
  dADP <=> dATP. ATP + dADP <=> ADP + dATP (R01137, EC 2.7.4.6). Catalysed by nucleoside-diphosphate kinase: CKA81_06810.
  dAMP <=> Deoxyadenosine. dAMP + H2O <=> Deoxyadenosine + Orthophosphate (R02088, EC 3.1.3.5). Catalysed by 5'/3'-nucleotidase: CKA81_06420.
  Adenosine <=> AMP. ATP + Adenosine <=> ADP + AMP (R00185, EC 2.7.1.20). Catalysed by adenosine kinase: CKA81_10880.
  Adenosine <=> Adenine. Adenosine + Orthophosphate <=> Adenine + alpha-D-Ribose 1-phosphate (R01561, EC 2.4.2.1). Catalysed by purine-nucleoside/S-methyl-5'-thioadenosine phosphorylase / adenosine deaminase: CKA81_08055.
  Xanthosine 5'-phosphate => Xanthosine. Xanthosine 5'-phosphate + H2O <=> Xanthosine + Orthophosphate (R02719, EC 3.1.3.5). Catalysed by 5'/3'-nucleotidase: CKA81_06420.
  (S)-Ureidoglycolate <=> Urea + Glyoxylate. (S)-Ureidoglycolate <=> Glyoxylate + Urea (R00776, EC 4.3.2.3). Catalysed by ureidoglycolate lyase: CKA81_06860, CKA81_15130.
  Urea => HCO3- + Ammonia. Urea + 2 H2O <=> HCO3- + 2 Ammonia (R13420, EC 3.5.1.5). Catalysed by urease subunit alpha: ureC (CKA81_03550); urease subunit gamma: CKA81_03565.
  dGDP <=> dGTP. ATP + dGDP <=> ADP + dGTP (R01857, EC 2.7.4.6). Catalysed by nucleoside-diphosphate kinase: CKA81_06810.
  dGTP => dGMP. dGTP + H2O <=> dGMP + Diphosphate (R01855, EC 3.6.1.-). Catalysed by XTP/dITP diphosphohydrolase: rdgB (CKA81_05465).
  dGMP <=> Deoxyguanosine. dGMP + H2O <=> Deoxyguanosine + Orthophosphate (R01968, EC 3.1.3.5). Catalysed by 5'/3'-nucleotidase: CKA81_06420.
  dGMP <=> dGDP. ATP + dGMP <=> ADP + dGDP (R02090, EC 2.7.4.8). Catalysed by guanylate kinase: CKA81_06295.
  dZMP => dZDP. dZMP + ATP <=> dZDP + ADP (R12852, EC 2.7.4.8). Catalysed by guanylate kinase: CKA81_06295.
  dZDP => dZTP. dZDP + ATP <=> dZTP + ADP (R12853, EC 2.7.4.6). Catalysed by nucleoside-diphosphate kinase: CKA81_06810.
  GTP => Guanosine 3'-diphosphate 5'-triphosphate. ATP + GTP <=> AMP + Guanosine 3'-diphosphate 5'-triphosphate (R00429, EC 2.7.6.5). Catalysed by GTP pyrophosphokinase: CKA81_02260.
  Guanosine 3'-diphosphate 5'-triphosphate <=> Guanosine 3',5'-bis(diphosphate). Guanosine 3'-diphosphate 5'-triphosphate + H2O <=> Guanosine 3',5'-bis(diphosphate) + Orthophosphate (R03409, EC 3.6.1.11, 3.6.1.40). Catalysed by exopolyphosphatase / guanosine-5'-triphosphate,3'-diphosphate pyrophosphatase: CKA81_09315.
  IDP <=> ITP. ATP + IDP <=> ADP + ITP (R00722, EC 2.7.4.6). Catalysed by nucleoside-diphosphate kinase: CKA81_06810.
  ITP => IMP. ITP + H2O <=> IMP + Diphosphate (R00720, EC 3.6.1.66). Catalysed by XTP/dITP diphosphohydrolase: rdgB.
  ADP-ribose => D-Ribose 5-phosphate. ADP-ribose + H2O <=> AMP + D-Ribose 5-phosphate (R01054, EC 3.6.1.13, 3.6.1.-). Catalysed by ADP-ribose diphosphatase: CKA81_10665.
  XTP => Xanthosine 5'-phosphate. XTP + H2O <=> Xanthosine 5'-phosphate + Diphosphate (R02720, EC 3.6.1.66). Catalysed by XTP/dITP diphosphohydrolase: rdgB.
  dIDP <=> dITP. ATP + dIDP <=> ADP + dITP (R03530, EC 2.7.4.6). Catalysed by nucleoside-diphosphate kinase: CKA81_06810.
  dITP => 2'-Deoxyinosine 5'-phosphate. dITP + H2O <=> 2'-Deoxyinosine 5'-phosphate + Diphosphate (R03531, EC 3.6.1.66). Catalysed by XTP/dITP diphosphohydrolase: rdgB.
  3'-AMP => Adenosine. 3'-AMP + H2O <=> Adenosine + Orthophosphate (R01562, EC 3.1.3.6). Catalysed by 5'/3'-nucleotidase: CKA81_06420.
  Guanosine 3'-phosphate => Guanosine. Guanosine 3'-phosphate + H2O <=> Guanosine + Orthophosphate (R02148, EC 3.1.3.6). Catalysed by 5'/3'-nucleotidase: CKA81_06420.
  Sulfate => Adenylyl sulfate. ATP + Sulfate <=> Diphosphate + Adenylyl sulfate (R00529, EC 2.7.7.4). Catalysed by sulfate adenylyltransferase subunit 1: CKA81_15715.

[Modules complete in this genome]
  De novo purine biosynthesis, PRPP + glutamine => IMP (M00048)
  Adenine ribonucleotide biosynthesis, IMP => ADP,ATP (M00049)
  Guanine ribonucleotide degradation, GMP => Urate (M00959)
  Adenine ribonucleotide degradation, AMP => Urate (M00958)
